A KEGG organism pathway
Organism: Clavibacter seminis (Prokaryotes > Bacteria > Actinomycetota > Clavibacter)
Projected from a reference pathway through KEGG orthologs, so not all of it need apply to this organism.
Only part of this genome's gene assignments is listed here.

Interactions and regulation (reference wiring, genes placed by orthology):
beta-Lactam antibiotics inhibits KYT88_09710 [ftsI].
beta-Lactam antibiotics indirectly activates KYT88_08240 [oppF].

Genes:
KYT88_09710: penicillin-binding protein 2 [K03587; EC 3.4.16.4]
KYT88_08240: ATP-binding cassette domain-containing protein [K10823]

Name of this pathway: beta-Lactam resistance - Clavibacter seminis
KEGG pathway csei01501
Class: Human Diseases > Drug resistance: antimicrobial
